AUF1 (hnRNP D0) binds and destabilizes mRNA

Organism: Mus musculus
Source: Reactome R-MMU-450408; GO: regulation of mRNA stability (GO:0043488)

Inferred computationally, by protein orthology, from the curated human pathway; names of forms and residue numbers follow that pathway's proteins.

Part of: Regulation of mRNA stability by proteins that bind AU-rich elements

Evidence (PubMed): 12440953, 12819195, 12704645, 18573886, 10205060, 16391004

Steps in order:

Reaction 1: AUF1(hnRNP D0) dimers bind AU-rich element in 3' UTR of mRNA
Inputs: 2 AUF1 Dimer (isoform p37 or p40) + mRNA Transcript Targeted by AUF1(hnRNP D0)
Outputs: AUF1 Tetramer: Destabilized mRNA Complex
Location: cytosol
Where:
  AUF1 Dimer (isoform p37 or p40) = any of AUF1 p37 Dimer, Phosphorylated AUF1 p40 Dimer
  AUF1 p37 Dimer = complex of 2 HNRNPD-4
  Phosphorylated AUF1 p40 Dimer = complex of 2 phospho-Hnrnpd {O-phospho-L-serine at 83, O-phospho-L-serine at 87}
  AUF1 Tetramer: Destabilized mRNA Complex = complex of AUF1 Tetramer (isoform p37 or p40), mRNA Transcript Targeted by AUF1(hnRNP D0)
  AUF1 Tetramer (isoform p37 or p40) = complex of 2 AUF1 Dimer (isoform p37 or p40)
Evidence (PubMed): 10559216, 9346902, 12819195, 8246982, 15257295, 14976220, 11124962, 18240226, 12819194, 12944492, 19074427, 18573886, 17486099
Follows, from another pathway: Release from the NPC and Disassembly of the mRNP (in Transport of Mature mRNA derived from an Intron-Containing Transcript)
Next: step 2

Reaction 2: AUF1 binds translation and heat shock proteins
Inputs: HSPB1 + AUF1 Tetramer: Destabilized mRNA Complex + Pabpc1 + HSPA8 + EIF4G1 + Homologues of HSPA1A
Outputs: AUF1 Complexed with Translation and Heat Shock Proteins
Location: cytosol
Where:
  Homologues of HSPA1A = any of HSPA1A (Hspa1b), HSPA1A
  AUF1 Complexed with Translation and Heat Shock Proteins = complex of HSPB1, AUF1 Tetramer: Destabilized mRNA Complex, Pabpc1, HSPA8, EIF4G1, Homologues of HSPA1A
Evidence (PubMed): 12819195, 18573886, 16556936, 10205060
Next: step 3

Reaction 3: AUF1 (hnRNP D0) is ubiquitinylated
Inputs: 4 ubiquitin + AUF1 Complexed with Translation and Heat Shock Proteins
Outputs: Ubiquitinated AUF1 Tetramer: Destabilized mRNA Complex
Location: cytosol
Where:
  ubiquitin = any of Ubiquitin (Uba52), Ubiquitin (Ubb 1), Ubiquitin (Pps27a) (Rps27a), Rps27a(77-152), Ubiquitin (Ubc 1), Ubiquitin (Ubc 2), Ubiquitin (Ubc 3), Ubiquitin related 1 (Ubc r1), Ubiquitin (Ubc 4), Ubiquitin (Ubc 5), Ubiquitin (Ubc 6), Ubiquitin (Ubc 7), Ubiquitin (Ubc 8)
  Ubiquitinated AUF1 Tetramer: Destabilized mRNA Complex = complex of mRNA Transcript Targeted by AUF1(hnRNP D0), Ubiquitinated AUF1 Tetramer
  Ubiquitinated AUF1 Tetramer = complex of 4 Ubiquitinated AUF1 (isoform p37 or p40)
  Ubiquitinated AUF1 (isoform p37 or p40) = any of Ub-HNRNPD-4, phospho-Hnrnpd {O-phospho-L-serine at 83, O-phospho-L-serine at 87, ubiquitinylated lysine}
  Ub-HNRNPD-4: with ubiquitinylated lysine
Evidence (PubMed): 12136087, 10559216, 10205060, 11842200
Next: step 4

Reaction 4: AUF1:mRNA complex is degraded
Inputs: Ubiquitinated AUF1 Tetramer: Destabilized mRNA Complex
Outputs: 12 ubiquitin
Location: cytosol
Catalysed by: 26S proteasome, endopeptidase activity
Where:
  26S proteasome = complex of 19S regulatory particle, 20S core particle
  19S regulatory particle = complex of 19S RP base, 19S RP lid
  19S RP base = complex of Adrm1, PSMC2:PSMC1:PSMD2, Psmd1, Psmc4:Psmc5, PSMC3:PSMC6
  PSMC2:PSMC1:PSMD2 = complex of Psmd2, PSMC2:PSMC1
  PSMC2:PSMC1 = complex of Psmc1, PSMC2
  Psmc4:Psmc5 = complex of Psmc4, Psmc5
  PSMC3:PSMC6 = complex of PSMC3, Psmc6
  19S RP lid = complex of PSMD8, 19S RP lid particle 2
  19S RP lid particle 2 = complex of 19S RP Lid Module 1, 19S RP lid particle 3
  19S RP Lid Module 1 = complex of PSMD7:PSMD12:PSMD13:PSMD14, Psmd11
  PSMD7:PSMD12:PSMD13:PSMD14 = complex of Psmd14, Psmd12, Psmd13, PSMD7
  19S RP lid particle 3 = complex of PSMD3, Ghost homologue of SEM1, Psmd6
  20S core particle = complex of 2 20S CP outer ring, 2 20S CP inner ring
  20S CP outer ring = complex of Psma3, Psma2, Psma1, Psma6, Psma4, Psma5, PSMA7
  20S CP inner ring = complex of PSMB1, Psmb4, PSMB5, Psmb7, PSMB6, Psmb2, Psmb3
Evidence (PubMed): 12136087, 15257295, 11842200, 10205060

Participating genes (42): Adrm1, Eif4g1, Hnrnpd, Hspa1a, Hspa1b, Hspa8, Hspb1, Pabpc1, Psma1, Psma2, Psma3, Psma4, Psma5, Psma6, Psma7, Psmb1, Psmb2, Psmb3, Psmb4, Psmb5, Psmb6, Psmb7, Psmc1, Psmc2, Psmc3, Psmc4, Psmc5, Psmc6, Psmd1, Psmd11, Psmd12, Psmd13, Psmd14, Psmd2, Psmd3, Psmd6, Psmd7, Psmd8, Rps27a, Uba52, Ubb, Ubc